Phosphonate and phosphinate metabolism in Naumovozyma castellii
Subsystem of Naumovozyma_castellii (Yeast-Species-GEMs, models), a genome-scale metabolic model of Naumovozyma castellii. It holds 17 reactions and 3 genes.

reaction | equation | compartment | EC | gene rule | PMID
phosphoethanolamine cytidyltransferase | CTP + H+ + O-phosphoethanolamine -> CDP-ethanolamine + diphosphate | cytoplasm | 2.7.7.14 | G0V6I4_NAUCC | -
ethanolaminephosphotransferase (1-16:0, 2-16:1), ER membrane | diglyceride (1-16:0, 2-16:1) + CDP-ethanolamine -> H+ + CMP + phosphatidylethanolamine (1-16:0, 2-16:1) | endoplasmic reticulum membrane | 2.7.8.1, 2.7.8.2 | G0VA60_NAUCC or G0VI89_NAUCC | -
ethanolaminephosphotransferase (1-16:1, 2-16:1), ER membrane | diglyceride (1-16:1, 2-16:1) + CDP-ethanolamine -> H+ + CMP + phosphatidylethanolamine (1-16:1, 2-16:1) | endoplasmic reticulum membrane | 2.7.8.1, 2.7.8.2 | G0VA60_NAUCC or G0VI89_NAUCC | -
ethanolaminephosphotransferase (1-18:0, 2-16:1), ER membrane | diglyceride (1-18:0, 2-16:1) + CDP-ethanolamine -> H+ + CMP + phosphatidylethanolamine (1-18:0, 2-16:1) | endoplasmic reticulum membrane | 2.7.8.1, 2.7.8.2 | G0VA60_NAUCC or G0VI89_NAUCC | -
ethanolaminephosphotransferase (1-18:1, 2-16:1), ER membrane | diglyceride (1-18:1, 2-16:1) + CDP-ethanolamine -> H+ + CMP + phosphatidylethanolamine (1-18:1, 2-16:1) | endoplasmic reticulum membrane | 2.7.8.1, 2.7.8.2 | G0VA60_NAUCC or G0VI89_NAUCC | -
ethanolaminephosphotransferase (1-16:0, 2-18:1), ER membrane | diglyceride (1-16:0, 2-18:1) + CDP-ethanolamine -> H+ + CMP + phosphatidylethanolamine (1-16:0, 2-18:1) | endoplasmic reticulum membrane | 2.7.8.1, 2.7.8.2 | G0VA60_NAUCC or G0VI89_NAUCC | -
ethanolaminephosphotransferase (1-16:1, 2-18:1), ER membrane | diglyceride (1-16:1, 2-18:1) + CDP-ethanolamine -> H+ + CMP + phosphatidylethanolamine (1-16:1, 2-18:1) | endoplasmic reticulum membrane | 2.7.8.1, 2.7.8.2 | G0VA60_NAUCC or G0VI89_NAUCC | -
ethanolaminephosphotransferase (1-18:0, 2-18:1), ER membrane | diglyceride (1-18:0, 2-18:1) + CDP-ethanolamine -> H+ + CMP + phosphatidylethanolamine (1-18:0, 2-18:1) | endoplasmic reticulum membrane | 2.7.8.1, 2.7.8.2 | G0VA60_NAUCC or G0VI89_NAUCC | -
ethanolaminephosphotransferase (1-18:1, 2-18:1), ER membrane | diglyceride (1-18:1, 2-18:1) + CDP-ethanolamine -> H+ + CMP + phosphatidylethanolamine (1-18:1, 2-18:1) | endoplasmic reticulum membrane | 2.7.8.1, 2.7.8.2 | G0VA60_NAUCC or G0VI89_NAUCC | -
cholinephosphotransferase (1-16:0, 2-16:1), ER membrane | diglyceride (1-16:0, 2-16:1) + CDP-choline -> H+ + CMP + phosphatidylcholine (1-16:0, 2-16:1) | endoplasmic reticulum membrane | 2.7.8.1, 2.7.8.2 | G0VA60_NAUCC or G0VI89_NAUCC | -
cholinephosphotransferase (1-16:1, 2-16:1), ER membrane | diglyceride (1-16:1, 2-16:1) + CDP-choline -> H+ + CMP + phosphatidylcholine (1-16:1, 2-16:1) | endoplasmic reticulum membrane | 2.7.8.1, 2.7.8.2 | G0VA60_NAUCC or G0VI89_NAUCC | -
cholinephosphotransferase (1-18:0, 2-16:1), ER membrane | diglyceride (1-18:0, 2-16:1) + CDP-choline -> H+ + CMP + phosphatidylcholine (1-18:0, 2-16:1) | endoplasmic reticulum membrane | 2.7.8.1, 2.7.8.2 | G0VA60_NAUCC or G0VI89_NAUCC | -
cholinephosphotransferase (1-18:1, 2-16:1), ER membrane | diglyceride (1-18:1, 2-16:1) + CDP-choline -> H+ + CMP + phosphatidylcholine (1-18:1, 2-16:1) | endoplasmic reticulum membrane | 2.7.8.1, 2.7.8.2 | G0VA60_NAUCC or G0VI89_NAUCC | -
cholinephosphotransferase (1-16:0, 2-18:1), ER membrane | diglyceride (1-16:0, 2-18:1) + CDP-choline -> H+ + CMP + phosphatidylcholine (1-16:0, 2-18:1) | endoplasmic reticulum membrane | 2.7.8.1, 2.7.8.2 | G0VA60_NAUCC or G0VI89_NAUCC | -
cholinephosphotransferase (1-16:1, 2-18:1), ER membrane | diglyceride (1-16:1, 2-18:1) + CDP-choline -> H+ + CMP + phosphatidylcholine (1-16:1, 2-18:1) | endoplasmic reticulum membrane | 2.7.8.1, 2.7.8.2 | G0VA60_NAUCC or G0VI89_NAUCC | -
cholinephosphotransferase (1-18:0, 2-18:1), ER membrane | diglyceride (1-18:0, 2-18:1) + CDP-choline -> H+ + CMP + phosphatidylcholine (1-18:0, 2-18:1) | endoplasmic reticulum membrane | 2.7.8.1, 2.7.8.2 | G0VA60_NAUCC or G0VI89_NAUCC | -
cholinephosphotransferase (1-18:1, 2-18:1), ER membrane | diglyceride (1-18:1, 2-18:1) + CDP-choline -> H+ + CMP + phosphatidylcholine (1-18:1, 2-18:1) | endoplasmic reticulum membrane | 2.7.8.1, 2.7.8.2 | G0VA60_NAUCC or G0VI89_NAUCC | -

Genes: G0V6I4_NAUCC, G0VA60_NAUCC, G0VI89_NAUCC